Target: H2ac25
Organism: Mus musculus (translated from human by orthology)
Identifier: Q8BFU2
Protein name: Histone H2A type 3

Regulation collected from pathway and interaction resources:
- Atm (Serine-protein kinase ATM) activates H2ac25 [BEL-Large-Corpus, HINT, HPRD, HPRD-phos, NetworKIN, PhosphoPoint, PhosphoSite, REACH, RLIMS-P, SIGNOR, SPIKE, Sparser, Wang, iPTMnet, phosphoELM; PMID 11571274, 11893489, 22184063, 22451927, 9488723, 20068231, 17570479, 11879731, 14504478, 14643438, 15138496, 15177039, 15178448, 15279774, 15286739, 15603757, 16426903, 16650810, 16760673, 16997395, 17690115, 17931678, 18158901, 18248856, 18413980, 18471973, 19014481, 19049966, 19059218, 19230794, 19473884, 19591958, 19647519, 19781914, 19895790, 20165693, 20192759, 20205745, 20368801, 20454618, 20460517, 20461094, 20471486, 20488183, 20495376, 20542002, 20580718, 20613862, 20637859, 20684759, 20703100, 20847938, 20860841, 20865059, 20923785, 20971043, 20976184, 21148072, 21188122, 21283714, 21348461, 21690091, 21693595, 21727091, 21787120, 21930799, 22028490, 22192883, 22205726, 22224778, 22237206, 22247744, 22531632, 22559321, 22761798, 22761813, 22768044, 22819196, 22962268, 22972376, 23050241, 23107892, 23166506, 23169233, 23202908, 23227178, 23269287, 23343929, 23355489, 23382699, 23386996, 23678292, 23686238, 23742011, 23772364, 23845989, 23847653, 23891287, 23906020, 23972723, 23977391, 24244154, 24378750, 24480460, 24490130, 24651472, 24688021, 24726884, 24793032, 24893124, 25093845, 25218945, 25249630, 25264544, 25269479, 25287622, 25349305, 25512053, 25661368, 25691887, 25706399, 25742493, 25827888, 25845889, 25847270, 25852739, 26019182, 26045162, 26073471, 26113859, 26295265, 26314960, 26317467, 26391293, 26416514, 26504743, 26512707, 26671524, 26700820, 26711340, 26760771, 26855420, 26860083, 26906421, 26941327, 27135971, 27149854, 27164092, 27310012, 27332952, 27388041, 27410735, 27431324, 27442013, 27455285, 27458206, 27550454, 27752097, 27780918, 27845910, 27919340, 28009280, 28099474, 28124509, 28239143, 28259974, 28365319, 28431265, 28544233, 28587922, 28671946, 28764946, 28790385, 28797244, 28855246, 28943310, 28961555, 29048667, 29163809, 29198440, 29386061, 29434792, 29584802, 29641431, 29794999, 29843366, 30013081, 30036566, 30065307, 30154456, 30197789, 30234015, 30250201, 30515174, 30533199, 30723510, 30735199, 30813936, 30886146, 30911370, 31011293, 31164001, 31362659, 31428617, 31471531, 31534369, 31601046, 31729360, 31861721, 31878273, 31882844, 31937549, 32052028, 32071713, 32085582, 32166000, 32218198, 32232336, 32245070, 32246795, 32257110, 32357578, 32537488, 32560563, 32570816, 32635356, 32696030, 32906746, 33167404, 33322336, 33406426, 33505972, 33514509, 33673439, 33731502, 33737606, 33963177, 33993200, 34094980, 34200264, 34268251, 34440406, 34728620, 35031618, 35094335, 16531125, 18285803, 16858402, 17525332]
- Prkdc (DNA-dependent protein kinase catalytic subunit) activates H2ac25 [BioGRID, HINT, HPRD, NetworKIN, PhosphoSite, REACH, RLIMS-P, SIGNOR, SPIKE, Sparser, phosphoELM; PMID 14627815, 20356835, 15613478, 18406329, 20085707, 22184063, 17570479, 10477747, 10734083, 12607005, 12692309, 12766154, 12907603, 15289343, 15604242, 15610743, 16039583, 16061642, 16148027, 16377563, 16673875, 16788066, 16820894, 16861886, 16935931, 17210576, 17412408, 17525342, 17723002, 18438399, 18454178, 18758438, 19049966, 19268590, 19305155, 19321613, 19531483, 20116089, 20118229, 20157519, 20224553, 20488183, 20609246, 20703100, 20713529, 21151168, 21389100, 21690091, 23185622, 23653357, 23671119, 23891091, 24253929, 25070753, 25487737, 25690891, 25699710, 26438602, 26748709, 26960975, 26976643, 27738310, 27813335, 28790110, 29221122, 30573684, 33691101, 33731502, 33863809, 33945602, 33986864, 34282773, 34429760, 34504648, 34716195, 34937945, 9488723, 17923115, 19014481, 19781914, 20192759, 20205745, 20368801, 20461094, 20493860, 21283714, 21514376, 21930799, 22192883, 22819196, 22972376, 23166506, 23355489, 23678292, 23916969, 23972723, 24893124, 25072018, 25168287, 25269479, 26314960, 26578593, 27332952, 27551505, 27919340, 30735199, 33167404, 33673439, 23620287, 18157161]
- Atr activates H2ac25 [ACSN, REACH, RLIMS-P, SIGNOR, SPIKE, Sparser, Wang; PMID 11877377, 15459660, 15798197, 17102137, 17116885, 17296725, 17303408, 17384638, 17582221, 18677104, 19282663, 19622404, 19772495, 19793801, 9488723, 14643438, 15975956, 16650810, 17690115, 18158901, 18471973, 18663141, 19647519, 19781914, 19875294, 20165693, 20205745, 20368801, 20461094, 20471486, 20542002, 20613862, 20847938, 20860841, 20976184, 21148072, 21283714, 21787120, 22002605, 22192883, 22224778, 22247744, 22360685, 22531632, 22545090, 22819196, 23107892, 23166506, 23443128, 23754961, 24813610, 24893124, 25247188, 25249630, 25438756, 25852739, 26019182, 27077811, 27149854, 27164092, 27332952, 27431324, 27442013, 27715493, 27919340, 28797244, 29114052, 29163782, 29584802, 29843366, 30013081, 30036566, 30384048, 30735199, 31937549, 32121034, 32166000, 32245070, 32635356, 32950644, 33167404, 33322336, 33514509, 33963177, 34200264, 12919958]
- Bub1 acts on H2ac25 [PhosphoSite, SIGNOR, Sparser, iPTMnet; PMID 19965387, 21646403, 21658950, 21723127, 22071147, 22099307, 22101327, 22201785, 22357620, 23071153, 23175282, 23209306, 23746640, 24055156, 24616220, 25308863, 25452306, 25854549, 26190260, 26347137, 26399325, 26658523, 26705896, 26885717, 27082996, 27116032, 27325791, 27325792, 28387373, 29483514, 29971233, 30212568, 30242288, 32028528, 32035037, 32245090, 32406506]
- Gm28043 activates H2ac25 [ACSN, HINT, SIGNOR, SPIKE, Wang; PMID 12607003, 15279786, 15459660, 17303408, 17660363, 18001825, 18006705, 18583988, 18590585, 18678709, 18678890, 19203579, 19772495, 7575488, 9407949, 21706008, 22980979, 26507658, 28525740, 18001824, 20551964]
- Rnf8 (E3 ubiquitin-protein ligase RNF8) activates H2ac25 [ACSN, HINT, SIGNOR, SPIKE, Wang; PMID 12607003, 15279786, 15459660, 17303408, 17660363, 18001825, 18006705, 18583988, 18590585, 18678709, 18678890, 19203579, 19772495, 7575488, 9407949, 21706008, 22980979, 26507658, 28525740, 18001824, 20551964]
- Baz1b (Tyrosine-protein kinase BAZ1B) activates H2ac25 [ACSN, HINT, PhosphoSite, REACH, RLIMS-P, SIGNOR, SPIKE, Sparser, iPTMnet; PMID 19092802, 19234442, 32518374, 26628370, 31151422, 34711990, 19707781, 20823147, 21326359, 22971774, 25979708, 26941327, 27220480, 27449264, 30013081, 31045206]
- Brca1 (Breast cancer type 1 susceptibility protein homolog) activates H2ac25 [BioGRID, HINT, HPRD, IntAct, SPIKE, Wang; PMID 25131202, 11927591, 12419185, 12485996, 19916563, 22193777, 25355358, 29180510, 29367421, 32092106, 33589814, 34321665, 37633270, 18001824, 18001825, 17145710]
- Rnf168 activates H2ac25 [BioGRID, HINT, SIGNOR, SPIKE; PMID 22492721, 31376412, 31533041, 19203578, 19500350, 22980979, 24518117, 27153538, 27345151, 31501315, 33022275, 33710666, 36331508, 38242129, 18443409, 19342239]
- Nbn (Nibrin) acts on H2ac25 [HINT, HPRD, IntAct, REACH, SPIKE, Wang; PMID 11110662, 12419185, 15733840, 16377563, 18583988, 23145133, 18001824, 18001825, 22157895, 22565321, 23380594, 26147969, 30533199, 31570834, 17145710]
- Mdc1 acts on H2ac25 [BioGRID, DIP, HINT, HPRD, IntAct, LMPID, Lit-BM-17, REACH, SPIKE, Wang; PMID 23620287, 19234442, 20159462, 21293379, 12607005, 16377563, 18583988, 21622030, 14519663, 18001824, 18001825, 15201865, 21676867, 26928355]
- Dcaf1 (DDB1- and CUL4-associated factor 1) acts on H2ac25 [PhosphoSite; PMID 20929775, 22071147, 22099307, 23746640, 24055156, 24344188, 26190260, 27716482, 30112853, 30523151, 34312968, 34925867]
- Mre11 (Double-strand break repair protein MRE11) acts on H2ac25 [HINT, HPRD, IntAct, REACH, SPIKE, Wang; PMID 12419185, 16377563, 18583988, 19234442, 22157895, 30533199, 31570834, 17145710]
- Ppp2ca (Serine/threonine-protein phosphatase 2A catalytic subunit alpha isoform) acts on H2ac25 [ACSN, DEPOD; PMID 10921877, 12370081, 16310392, 16885030, 16916641, 19890961, 21159657, 21376459]
- Ppp2cb (Serine/threonine-protein phosphatase 2A catalytic subunit beta isoform) acts on H2ac25 [ACSN, DEPOD; PMID 10921877, 12370081, 16310392, 16885030, 16916641, 19890961, 21159657, 21376459]
- Bmi1 (Polycomb complex protein BMI-1) activates H2ac25 [BioGRID, HINT, InnateDB, SIGNOR; PMID 21383063, 27832544, 29386386, 33589814, 34316702, 24457600, 26633535]
- Rnf2 (E3 ubiquitin-protein ligase RING2) activates H2ac25 [HINT, SPIKE; PMID 16714294, 16943429, 20351251, 21772249, 25470042, 25519132, 16702407]
- Eya1 (Protein phosphatase EYA1) inhibits H2ac25 [ACSN, BioGRID, DEPOD, HINT, Reactome, SIGNOR, Sparser; PMID 19234442, 19351884, 27795300, 20965415, 30013081]
- Jmjd6 (Bifunctional arginine demethylase and lysyl-hydroxylase JMJD6) acts on H2ac25 [PhosphoSite, REACH, Sparser; PMID 30185813, 31736361, 31961032, 33574926, 33868269]
- Mapk8 activates H2ac25 [ACSN, BioGRID, HINT, REACH, SIGNOR, SPIKE, iPTMnet; PMID 16818236, 19234442, 19530246, 17145805, 22972376]
- Rad50 acts on H2ac25 [HINT, REACH, Wang; PMID 16377563, 18583988, 19234442, 30533199, 31570834]
- Vrk1 (Serine/threonine-protein kinase VRK1) activates H2ac25 [HINT, PhosphoSite, REACH, RLIMS-P, SIGNOR, Sparser; PMID 35390161, 25923214, 29679095, 30036566, 34195200]
- Pkm (Pyruvate kinase PKM) acts on H2ac25 [REACH, SPIKE, Sparser; PMID 29312595, 33292198, 33834022, 20000738]
- Eya3 activates (majority of sources) or inhibits H2ac25 [ACSN, DEPOD, Reactome, SIGNOR, SPIKE; PMID 19234442, 19351884, 20965415]
- Mapk9 (Mitogen-activated protein kinase 9) activates H2ac25 [ACSN, SIGNOR, iPTMnet; PMID 16818236, 19234442, 18158901]
- Ppm1d (Protein phosphatase 1D) inhibits H2ac25 [ACSN, BioGRID, DEPOD, HINT, SIGNOR, SPIKE; PMID 20101220, 20118229, 20460517]
- Ppm1g (Protein phosphatase 1G) acts on H2ac25 [DEPOD, HINT; PMID 17074886, 33961781, 35271311]
- Rcc1 (Regulator of chromosome condensation) acts on H2ac25 [HPRD, REACH, SPIKE; PMID 11375490, 26864624, 16189514]
- Aifm1 acts on H2ac25 [REACH, SPIKE; PMID 22972376, 20000738]
- Csnk2a1 (Casein kinase II subunit alpha) acts on H2ac25 [PhosphoSite; PMID 25252977, 34532094]
- Eya2 (Protein phosphatase EYA2) activates H2ac25 [Reactome, SPIKE; PMID 19234442, 19351884]
- Ppp4c (Serine/threonine-protein phosphatase 4 catalytic subunit) inhibits H2ac25 [DEPOD, Wang; PMID 18614045, 18758438]
- Rps6ka3 (Ribosomal protein S6 kinase alpha-3) activates H2ac25 [PhosphoSite, REACH, RLIMS-P, SIGNOR, Sparser; PMID 21224359, 33574926]
- Stk4 (Serine/threonine-protein kinase 4) activates H2ac25 [HPRD, PhosphoSite, REACH, RLIMS-P, SIGNOR, Sparser, phosphoELM; PMID 20921231, 22972376]
- Trpm6 (Transient receptor potential cation channel subfamily M member 6) inhibits H2ac25 [PhosphoSite, SIGNOR; PMID 15010469, 16319397]
- Ube2n (Ubiquitin-conjugating enzyme E2 N) activates (majority of sources) or inhibits H2ac25 [SIGNOR, SPIKE, Wang; PMID 18077395, 17709392]
- Akp3 acts on H2ac25 [DEPOD; PMID 6167574]
- Alpg (Alkaline phosphatase, germ cell type) acts on H2ac25 [DEPOD; PMID 6167574]
- Alpi acts on H2ac25 [DEPOD; PMID 6167574]
- Alpl (Alkaline phosphatase, tissue-nonspecific isozyme) acts on H2ac25 [DEPOD; PMID 6167574]
- Brcc3 (Lys-63-specific deubiquitinase BRCC36) inhibits H2ac25 [SIGNOR; PMID 20656690]
- Dzip3 activates H2ac25 [SIGNOR; PMID 18206970]
- Ep300 (Histone acetyltransferase p300) activates H2ac25 [SPIKE; PMID 20488183]
- Kdm4c (Lysine-specific demethylase 4C) inhibits H2ac25 [SIGNOR; PMID 29207681]
- Ppp1ca (Serine/threonine-protein phosphatase PP1-alpha catalytic subunit) acts on H2ac25 [DEPOD, HPRD; PMID 12926989]
- Ppp1cb (Serine/threonine-protein phosphatase PP1-beta catalytic subunit) acts on H2ac25 [DEPOD; PMID 12926989]
- Ppp1cc (Serine/threonine-protein phosphatase PP1-gamma catalytic subunit) acts on H2ac25 [DEPOD; PMID 12926989]
- Ppp6c (Serine/threonine-protein phosphatase 6 catalytic subunit) acts on H2ac25 [DEPOD; PMID 20065038]
- Rps6ka5 (Ribosomal protein S6 kinase alpha-5) activates H2ac25 [HPRD, PhosphoPoint, PhosphoSite, SIGNOR, Wang, iPTMnet, phosphoELM; PMID 15010469]
- Signalling regulators without a cited paper, each activates H2ac25: E2f1, Hdac1, Hdac10, Hdac11, Hdac2, Hdac3, Hdac4, Hdac5, Hdac6, Hdac7, Hdac8, Hdac9 [Wang]
- Pou2f1 induces transcription of H2ac25 [ExTRI, NTNU.Curated, RegNetwork, TRED, TRRUST, DoRothEA confidence D; PMID 10064132, 12887926, 1469070, 18682386, 2007132, 7646519, 8645173]
- Gli2 (Transcription activator GLI2) represses transcription of H2ac25 [TFactS, TRRUST, DoRothEA confidence D; PMID 14691458, 21860067]
- Myc (Myc proto-oncogene protein) induces transcription of H2ac25 [HTRI, HTRIdb, RegNetwork, TRED, DoRothEA confidence D; PMID 12747840, 18414489]
- Ar (Androgen receptor) regulates transcription of H2ac25 [HTRIdb; PMID 20610535]
- E2f4 (Transcription factor E2F4) induces transcription of H2ac25 [ARACNe-GTEx, ENCODE-proximal, HTRI, HTRIdb, PAZAR, ReMap, RegNetwork, TRED, DoRothEA confidence C; PMID 11799066]
- Foxp3 (Forkhead box protein P3) regulates transcription of H2ac25 [HTRIdb; PMID 20554955]
- Gli1 (Transcription activator GLI1) represses transcription of H2ac25 [TRRUST, DoRothEA confidence D; PMID 21860067]
- Hif1a (Hypoxia-inducible factor 1-alpha) regulates transcription of H2ac25 [HTRIdb; PMID 19828020]
- Rbl1 (Retinoblastoma-like protein 1) represses transcription of H2ac25 [TRRUST; PMID 8628255]
- Phosphorylation at Ser2 by Rps6ka5 [HPRD, KEA, PhosphoSite, SIGNOR, phosphoELM; PMID 15010469]; Trpm6 [PhosphoSite]
- Ubiquitination at Lys14 by Rnf168 [SIGNOR; PMID 22980979]
- Phosphorylation at Ser17 by Rps6ka3 [PhosphoSite, REACH, RLIMS-P, SIGNOR; PMID 21224359]
- Phosphorylation at Tyr40 by Jmjd6 [PhosphoSite, REACH, Sparser; PMID 31961032, 33574926, 33868269]
- Phosphorylation at Tyr58 by Csnk2a1 [PhosphoSite]
- Monoubiquitination at Lys119 by Dzip3 [SIGNOR; PMID 18206970]
- Phosphorylation at Thr121 by Bub1 [PhosphoSite, SIGNOR, Sparser; PMID 19965387, 21646403, 21658950, 21723127, 22071147, 22099307, 22101327, 22201785, 22357620, 23071153, 23175282, 23209306, 23746640, 24055156, 24616220, 25308863, 25452306, 25854549, 26190260, 26347137, 26399325, 26658523, 26705896, 26885717, 27082996, 27116032, 27325791, 27325792, 28387373, 29483514, 29971233, 30212568, 30242288, 32028528, 32035037, 32245090, 32406506]; Vrk1 [PhosphoSite, Sparser; PMID 29679095]; Dcaf1 [PhosphoSite]
- Binding partners, no direction known: Alg9 [HPRD, SPIKE; PMID 14519663, 16189514]; App [HINT, InnateDB; PMID 21244100, 21832049]; Bap1 [BioGRID, HINT; PMID 20436459, 30349006, 36754982, 37556531, 26416890, 26739236, 35637285, 36991118]; Brpf1 [HINT, Lit-BM-17; PMID 25281266]; Calm1 [HINT, Lit-BM-17, SPIKE; PMID 16522924, 20000738]; H2ac25 [HINT, HPRD; PMID 14519663, 16377563, 31848352]; H2bc12 [DIP, HINT, IntAct; PMID 20498094, 21636898, 21743476, 21812398, 24251097, 25408271, 26446621, 26573481, 26607036, 26694698, 26779285, 26837048, 27016736, 27181506, 27358293, 27419055, 28139742, 28374988, 28408607, 28534629, 29146919, 29269420, 29643506, 30053102, 30287617, 30392928, 30718488, 30733384, 31127102, 31142837, 31478581, 31588924, 31711756, 31722422, 31848352, 32327602, 32912999, 32958761, 33051594, 33141820, 33238161, 33463726, 33574035, 33580188, 33590100, 33961781, 34321665, 34354236, 34919819, 35754730, 35981082, 36435862, 36714865, 36801613, 37058572, 37120012, 37407816, 37460559, 37718728, 37757444, 37981206, 38191828, 38242129, 38509361]; H2bc14 [HINT, Wang; PMID 24526689, 35271311, 37327775, 38267599]; H2bc18 [HINT, Wang; PMID 24526689, 35271311, 37327775, 38267599]; H2bc21 [DIP, HINT, IntAct; PMID 20498094, 21636898, 21743476, 21812398, 24251097, 25408271, 26446621, 26573481, 26607036, 26694698, 26779285, 26837048, 27016736, 27181506, 27358293, 27419055, 28139742, 28374988, 28408607, 28534629, 29146919, 29269420, 29643506, 30053102, 30287617, 30392928, 30718488, 30733384, 31127102, 31142837, 31478581, 31588924, 31711756, 31722422, 31848352, 32327602, 32912999, 32958761, 33051594, 33141820, 33238161, 33463726, 33574035, 33580188, 33590100, 33961781, 34321665, 34354236, 34919819, 35754730, 35981082, 36435862, 36714865, 36801613, 37058572, 37120012, 37407816, 37460559, 37718728, 37757444, 37981206, 38191828, 38242129, 38509361]; H2bc4; H2bc6; H2bc8 [HINT, Wang; PMID 24526689, 35271311, 37327775, 38267599]; H2bc7; H2bc11; H2bc13; H2bc15 [DIP, HINT, IntAct; PMID 20498094, 21636898, 21743476, 21812398, 24251097, 25408271, 26446621, 26573481, 26607036, 26694698, 26779285, 26837048, 27016736, 27181506, 27358293, 27419055, 28139742, 28374988, 28408607, 28534629, 29146919, 29269420, 29643506, 30053102, 30287617, 30392928, 30718488, 30733384, 31127102, 31142837, 31478581, 31588924, 31711756, 31722422, 31848352, 32327602, 32912999, 32958761, 33051594, 33141820, 33238161, 33463726, 33574035, 33580188, 33590100, 33961781, 34321665, 34354236, 34919819, 35754730, 35981082, 36435862, 36714865, 36801613, 37058572, 37120012, 37407816, 37460559, 37718728, 37757444, 37981206, 38191828, 38242129, 38509361]; H3c1; H3c8; H3c10; H3c11 [HINT, Wang; PMID 32911482]; H3c2; H3c3; H3c4; H3c6; H3c7; H3c13; H3c14; H3c15 [HINT, Wang; PMID 32911482]; H4c1; H4c2; H4c3; H4c4; H4c6; H4c8; H4c9; H4c11; H4c12; Hist1h4m; H4c14; H4c16 [HINT, IntAct, SPIKE, Wang; PMID 14578449, 15951514, 20000738, 20224553, 20498094, 21636898, 21743476, 21812398, 22467210, 24251097, 24699735, 25408271, 26188507, 26446621, 26573481, 26607036, 26694698, 26779285, 26837048, 27016736, 27358293, 27419055, 28139742, 28374988, 28408607, 28534629, 29146919, 29269420, 29643506, 30053102, 30287617, 30392928, 30718488, 30733384, 31127102, 31142837, 31478581, 31588924, 31711756, 31722422, 31848352, 31886770, 32327602, 32350470, 32374876, 32911482, 32912999, 32958761, 33051594, 33141820, 33238161, 33432055, 33463726, 33574035, 33580188, 33590100, 33961781, 34321665, 34354236, 34919819, 35581345, 35739357, 35754730, 35981082, 36104563, 36435862, 36714865, 37120012, 37327775, 37407816, 37460559, 37633270, 37718728, 37757444, 37981206, 38052811, 38177667, 38191828, 38242129, 38267599, 38495982, 38509361, 38598631, 8598932, 30021884]; Hmga1 [HINT, IntAct; PMID 33961781, 35271311, 30021884]; Kat2b [BioGRID, HINT; PMID 12813456, 10891493, 11830591]; Kat5 [BioGRID, HINT; PMID 23777805, 18406329, 20224553]; Lmna [HINT, IntAct, Lit-BM-17, SPIKE; PMID 20000738, 23658700]; Mysm1 [HINT, InnateDB; PMID 17707232, 21245042]; Nap1l4 [HINT, HPRD; PMID 33961781, 9325046]; Parp1 [HINT, IntAct, SPIKE; PMID 16377563, 18406329, 20000738, 20085707, 33961781, 27728808]; Paxip1 [HINT, Lit-BM-17; PMID 22064073]; Prmt5 [HINT, SPIKE; PMID 30082494, 35046516, 35149174, 15670829]; Rps10 [HINT, SPIKE; PMID 20000738, 33961781]; Supt16 [HINT, HPRD; PMID 18206970, 33961781]; Supt5h [HPRD, SPIKE; PMID 16169070, 17145710]; Tcl1a [HPRD, SPIKE; PMID 16189514]; Tfap2b [HPRD, SPIKE; PMID 16169070]; Ube2b [BioGRID, HINT; PMID 23339190, 20080676]
- Binding partners, no direction known: Ube2h [HPRD, SPIKE; PMID 8543049, 16189514]; Ubr2 [BioGRID, HINT; PMID 22616001, 20080676]; Usp16 [BioGRID, HINT; PMID 17914355, 36197973, 21245042, 24013421]; Wrn [HPRD, IntAct, SPIKE; PMID 15733840, 20802463]